Menaquinone biosynthesis in Rhinoptilus africanus

Class: Quinol/quinone metabolism. Proteins placed by automatic annotation (unreviewed entries).

Member: 4-hydroxybenzoate polyprenyltransferase (EC 2.5.1.39). Genes: Ubiad1 (RHIAFR_R04987, A0A7L1INZ9)
  menadiol + (2E,6E,10E)-geranylgeranyl diphosphate = menaquinol-4 + diphosphate [RHEA:74083]
  all-trans-decaprenyl diphosphate + 4-hydroxybenzoate = 4-hydroxy-3-(all-trans-decaprenyl)benzoate + diphosphate [RHEA:44564]
